MapMan bin: Solute transport > primary active transport > V-type ATPase complex > peripheral V1 subcomplex > subunit F
Species: Chenopodium quinoa
Database: MapMan bin assignment (PLAZA 5.0)
Identifier: 24.1.1.2.6
Parent bin: Solute transport > primary active transport > V-type ATPase complex > peripheral V1 subcomplex

Genes assigned to this bin (1):
- AUR62011951
